Taste transduction - Pipistrellus kuhlii (Kuhl's pipistrelle)
KEGG pathway pkl04742
Organism: Pipistrellus kuhlii (Kuhl's pipistrelle) (Eukaryotes > Animals > Mammals > Chiroptera)
Derived from the reference map by orthology, which does not show that the pathway is active here.
Class: Organismal Systems > Sensory system

Five basic tastes are recognized by humans and most other animals - bitter, sweet, sour, salty and umami. In vertebrates, taste stimuli are detected by taste receptor cells (TRCs). At least three distinct cell types are found in mammalian taste buds : type I cells, type II cells, and type III cells. Type I cells express epithelial sodium channel (ENaC) and are considered to be the major mediator of perception of low salt. In type II cells, transduction of bitter, sweet and umami is mediated by a canonical PLC-beta/IP3-signaling cascade, which culminates in the opening of the TRPM5 ion channel. This produces a depolarization that may allow CALMH1 channels to open and release ATP, which serves as a neurotransmitter to activate closely associated nerve afferents expressing P2X2, P2X3 receptors and adjacent type III cells expressing P2Y4 receptors. Type II taste cells also secrete acetylcholine (ACh) that appears to stimulate muscarinic receptors, specifically M3, on the same or neighboring Type II cells. This muscarinic feedback augments taste-evoked release of ATP. In type III cells, sour taste is initiated when protons enter through apically located proton-selective ion channels: polycystic kidney disease 2-like 1 protein (PKD2L1) and polycystic kidney disease 1-like 3 protein (PKD1L3) channels. Weak acids may also activate sour cells by penetrating the cell membrane and leading to closure of resting K+ channels and membrane depolarization. Further, voltage-gated Ca2+ channels are activated and release vesicular serotonin (5-HT), norepinephrine (NE) and gamma-aminobutyric acid (GABA). 5-HT and GABA provide negative paracrine feedback onto receptor cells by activating 5-HT1A and GABAA, GABAB receptors, respectively. 5-HT also functions as a transmitter between presynaptic cells and the sensory afferent.

Interactions and regulation (reference wiring, genes placed by orthology):
* Key: -> activation, -| inhibition, => induced expression, =| repressed expression, --- binding, -+- dissociation, ..> indirect effect, -/- lost interaction, ... state change.
* Saccharin sodium anhydrous/Acesulfame potassium (NF)/Cyclamate -> the complex of TAS1R3 + TAS1R2
* the complex of TAS1R3 + TAS1R2 -> GNAT3/GNB3/GNG13
* GNAT3/GNB3/GNG13 -> PLCB3 group (PLCB3, PLCB4, PLCB1, PLCB2); PDE1A/PDE1C/PDE1B
* PLCB3 group -> D-myo-Inositol 1,4,5-trisphosphate
* D-myo-Inositol 1,4,5-trisphosphate -> ITPR3
* Sucrose/D-Fructose/D-Glucose -> the complex of TAS1R3 + TAS1R2
* D-Phenylalanine/D-Alanine/D-Serine -> the complex of TAS1R3 + TAS1R2
* ADCY4/ADCY6/ADCY8 -> 3',5'-Cyclic AMP
* 3',5'-Cyclic AMP -> PRKACB/PRKACA
* TAS1R2 --- TAS1R3
* Calcium cation -> TRPM5
* GMP -> GRM1/GRM4; TAS1R3
* TAS1R3 -> GNAT3/GNB3/GNG13
* IMP -> GRM1/GRM4; TAS1R3
* L-Glutamate -> GRM1/GRM4; TAS1R3
* Acetylcholine -> CHRM3
* ATP -> P2RX2; P2RX3; P2RY1; P2RY4
* Hydrochloric acid -> PKD2L1
* Citrate -> PKD2L1
* (S)-Malate -> PKD2L1
* 4-Aminobutanoate -> GABBR1/GABBR2; GABRA3 group (GABRA3, GABRA4, GABRA2, GABRA1, GABRA6, 118720363 [GABRA])
* Serotonin -> HTR1A group (HTR1A, HTR1B, HTR1E, HTR1F, HTR1D)
* Serotonin -> HTR3B group (HTR3B, HTR3A, HTR3C, 118724111 [HTR3], 118724113 [HTR3]) (binding/association)

Genes:
* ENTPD2 (118707095): ectonucleoside triphosphate diphosphohydrolase 2 [K01509; EC 3.6.1.-]
* CHRM3 (118727667): muscarinic acetylcholine receptor M3 [K04131]
* HTR1A (118703517): 5-hydroxytryptamine receptor 1 [K04153]
* HTR1B (118705877): 5-hydroxytryptamine receptor 1 [K04153]
* HTR1E (118706050): 5-hydroxytryptamine receptor 1 [K04153]
* HTR1F (118723662): 5-hydroxytryptamine receptor 1 [K04153]
* HTR1D (118723787): 5-hydroxytryptamine receptor 1 [K04153]
* P2RY1 (118723243): P2Y purinoceptor 1 [K04270]
* P2RY4 (118704174): P2Y purinoceptor 4 [K04271]
* CACNA1A (118710344): voltage-dependent calcium channel P/Q type alpha-1A [K04344]
* PRKACB (118722881): cAMP-dependent protein kinase catalytic subunit beta isoform X1 [K04345; EC 2.7.11.11]
* PRKACA (118731187): cAMP-dependent protein kinase catalytic subunit alpha isoform X1 [K04345; EC 2.7.11.11]
* GNG13 (118731532): guanine nucleotide-binding protein G(I)/G(S)/G(O) subunit gamma-13 [K04547]
* GRM1 (118705702): metabotropic glutamate receptor 1 [K04603]
* GRM4 (118705793): metabotropic glutamate receptor 4 [K04607]
* GABBR1 (118714050): gamma-aminobutyric acid type B receptor [K04615]
* GABBR2 (118716267): gamma-aminobutyric acid type B receptor [K04615]
* TAS1R2 (118722461): taste receptor type 1 member 2 [K04625]
* TAS1R3 (118732006): taste receptor type 1 member 3 [K04626]
* HTR3B (118713391): 5-hydroxytryptamine receptor 3 [K04819]
* HTR3A (118713426): 5-hydroxytryptamine receptor 3 [K04819]
* 118724111: 5-hydroxytryptamine receptor 3 [K04819]
* HTR3C (118724112): 5-hydroxytryptamine receptor 3 [K04819]
* 118724113: 5-hydroxytryptamine receptor 3 [K04819]
* SCNN1A (118728684): amiloride-sensitive sodium channel subunit alpha [K04824]
* SCNN1B (118731494): amiloride-sensitive sodium channel subunit beta [K04825]
* SCNN1G (118731562): amiloride-sensitive sodium channel subunit gamma [K04827]
* ASIC2 (118728084): acid-sensing ion channel 2 [K04828]
* SCN2A (118709623): voltage-gated sodium channel type II alpha [K04834]
* SCN3A (118709626): voltage-gated sodium channel type III alpha [K04836]
* SCN9A (118709627): voltage-gated sodium channel type IX alpha [K04841]
* CACNA1C (118730029): voltage-dependent L-type calcium channel subunit alpha-1C [K04850]
* KCNK5 (118705400): potassium channel subfamily K member 5 [K04916]
* HCN4 (118729175): hyperpolarization activated cyclic nucleotide-gated potassium channel 4 [K04957]
* ITPR3 (118705642): inositol 1,4,5-trisphosphate receptor type 3 isoform X1 [K04960]
* TRPM5 (118713974): transient receptor potential cation channel subfamily M member 5 [K04980]
* PKD2L1 (118719402): polycystin 2L1 [K04990]
* GABRA3 (118705016): gamma-aminobutyric acid receptor subunit alpha [K05175]
* GABRA4 (118707184): gamma-aminobutyric acid receptor subunit alpha [K05175]
* GABRA2 (118707209): gamma-aminobutyric acid receptor subunit alpha [K05175]
* GABRA1 (118711394): gamma-aminobutyric acid receptor subunit alpha [K05175]
* GABRA6 (118711454): gamma-aminobutyric acid receptor subunit alpha [K05175]
* 118720363: gamma-aminobutyric acid receptor subunit alpha [K05175]
* P2RX2 (118716865): P2X purinoceptor 2 [K05216]
* P2RX3 (118712606): P2X purinoceptor 3 [K05217]
* PLCB3 (118707269): 1-phosphatidylinositol 4,5-bisphosphate phosphodiesterase beta-3 isoform X1 [K05858; EC 3.1.4.11]
* PLCB4 (118707553): 1-phosphatidylinositol 4,5-bisphosphate phosphodiesterase beta-4 isoform X1 [K05858; EC 3.1.4.11]
* PLCB1 (118708478): 1-phosphatidylinositol 4,5-bisphosphate phosphodiesterase beta-1 isoform X1 [K05858; EC 3.1.4.11]
* PLCB2 (118723641): 1-phosphatidylinositol 4,5-bisphosphate phosphodiesterase beta-2 isoform X1 [K05858; EC 3.1.4.11]
* GNB3 (118730180): guanine nucleotide-binding protein G(I)/G(S)/G(T) subunit beta-3 [K07825]
* ADCY4 (118725960): adenylate cyclase type 4 isoform X1 [K08044; EC 4.6.1.1]
* ADCY6 (118730217): adenylate cyclase type 6 [K08046; EC 4.6.1.1]
* ADCY8 (118718663): adenylate cyclase type 8 isoform X1 [K08048; EC 4.6.1.1]
* TAS2R38 (118714095): taste receptor type 2 member 38 [K08474]
* 118728645: taste receptor type 2 member 10-like [K08474]
* 118728647: taste receptor type 2 member 42-like [K08474]
* PDE1A (118709682): calcium/calmodulin-dependent 3',5'-cyclic nucleotide phosphodiesterase 1A isoform X1 [K13755; EC 3.1.4.17]
* PDE1C (118727824): calcium/calmodulin-dependent 3',5'-cyclic nucleotide phosphodiesterase 1C isoform X1 [K13755; EC 3.1.4.17]
* PDE1B (118729383): calcium/calmodulin-dependent 3',5'-cyclic nucleotide phosphodiesterase 1B isoform X1 [K13755; EC 3.1.4.17]
* GNAT3 (118711359): guanine nucleotide-binding protein G(t) subunit alpha 3 [K19729]
